Pathway: Oxidative phosphorylation - Thomasclavelia ramosa
KEGG pathway erm00190
Organism: Thomasclavelia ramosa (Prokaryotes > Bacteria > other Bacillota > Thomasclavelia)
Genes are placed on KEGG's reference pathway by orthology. The organism may not use every step.
Class: Metabolism > Energy metabolism

## Genes
- EYR00_00615: F0F1 ATP synthase subunit alpha [K02111; EC 7.1.2.2, 7.2.2.1]
- atpD (EYR00_00625): F0F1 ATP synthase subunit beta [K02112; EC 7.1.2.2, 7.2.2.1]
- atpG (EYR00_00620): ATP synthase F1 subunit gamma [K02115]
- EYR00_00610: F0F1 ATP synthase subunit delta [K02113]
- atpC (EYR00_00630): ATP synthase F1 subunit epsilon [K02114]
- EYR00_00595: F0F1 ATP synthase subunit A [K02108]
- atpF (EYR00_00605): ATP synthase F0 subunit B [K02109]
- atpE (EYR00_00600): ATP synthase F0 subunit C [K02110]
- EYR00_12480: V-type ATP synthase subunit A [K02117; EC 7.1.2.2, 7.2.2.1]
- EYR00_12475: V-type ATP synthase subunit B [K02118]
- EYR00_12510: hypothetical protein [K02119]
- EYR00_12470: V-type ATP synthase subunit D [K02120]
- EYR00_12490: ATP synthase subunit F [K02122]
- EYR00_12515: hypothetical protein [K02107]
- EYR00_12500: V-type ATP synthase subunit I [K02123]
- EYR00_12495: ATPase [K02124]
- EYR00_08950: inorganic pyrophosphatase [K01507; EC 3.6.1.1]
- EYR00_13505: putative manganese-dependent inorganic diphosphatase [K15986; EC 3.6.1.1]
- ppaX (EYR00_00825): pyrophosphatase PpaX [K06019; EC 3.6.1.1]
- ppk1 (EYR00_14820): polyphosphate kinase 1 [K00937; EC 2.7.4.1]

## Modules complete in this genome
- F-type ATPase, prokaryotes and chloroplasts (M00157)
